Siroheme biosynthesis in Photobacterium aquimaris

Class: Porphyrin-containing compound metabolism. Proteins placed by automatic annotation (unreviewed entries).

Sub-pathway: precorrin-2 from uroporphyrinogen III
Step 1 of 1: uroporphyrinogen-III C-methyltransferase (EC 2.1.1.107); sirohydrochlorin ferrochelatase (EC 4.99.1.4); precorrin-2 dehydrogenase (EC 1.3.1.76). Genes: cysG_3 (PAQU9191_03678, A0A1Y6L525)
  uroporphyrinogen III + 2 S-adenosyl-L-methionine = precorrin-2 + 2 S-adenosyl-L-homocysteine + H(+) [RHEA:32459]
  siroheme + 2 H(+) = sirohydrochlorin + Fe(2+) [RHEA:24360]
  precorrin-2 + NAD(+) = sirohydrochlorin + NADH + 2 H(+) [RHEA:15613]

Sub-pathway: sirohydrochlorin from precorrin-2
Step 1 of 1: precorrin-2 dehydrogenase (EC 1.3.1.76). Genes: cysG_2 (PAQU9191_01252, A0A1Y6KV95)
  precorrin-2 + NAD(+) = sirohydrochlorin + NADH + 2 H(+) [RHEA:15613]

Not placed at a step:
Other members. Genes: cysG_1 (PAQU9191_00192, A0A1Y6KUF6), cysG_4 (PAQU9191_03808, A0A1Y6L2F5)
